Steroid hormone biosynthesis in Peptidiphaga gingivicola
Subsystem of 1823756.4 (emmamglass/ProbioticsAndWomensHealth), a genome-scale metabolic model of Peptidiphaga gingivicola. It holds 9 reactions and 2 genes.
The model file names no subsystems; reactions are grouped by the subsystem or pathway that their identifiers have in BiGG, VMH, KEGG or MetaCyc, so a group may be only a fragment of its pathway.
The model names genes by KEGG entries, such as spkc:KC8_10955. These are probably homologs, not this organism's own genes.

reaction | equation | compartment | EC | gene rule | PMID
rxn03317_c: 11-Deoxycortisol delta5-delat4-isomerase | Cortodoxone + NADH + H+ ⇌ 17alpha,21-Dihydroxypregnenolone + NAD | cytosol | 1.1.1.145, 5.3.3.1 | spkc:KC8_10955 | -
rxn01337_c: 3Beta-Hydroxyandrost-5-En-17-One:Nad+ 3-Oxidoreductase/Delta5-Delta-4 Isomerase | DHA + NAD ⇌ Androstenedione + NADH + H+ | cytosol | 1.1.1.145, 5.3.3.1 | spkc:KC8_10955 | -
rxn01809_c: Testosterone delta5-delat4-isomerase | Testosterone + NADH + H+ ⇌ Androstenediol + NAD | cytosol | 1.1.1.145, 5.3.3.1 | spkc:KC8_10955 | -
rxn03198_c: 16alpha-Hydroxyandrost-4-ene-3,17-dione delta5-delat4-isomerase | 4-Androsten-16alpha-ol-3,17-dione + NADH + H+ ⇌ 16alpha-Hydroxydehydroepiandrosterone + NAD | cytosol | 1.1.1.145, 5.3.3.1 | spkc:KC8_10955 | -
rxn01586_c: Pregnenolone:NAD+ 3-oxidoreductase | Pregnenolone + NAD ⇌ Progesterone + NADH + H+ | cytosol | 1.1.1.145, 5.3.3.1 | spkc:KC8_10955 | -
rxn02038_c: Cortisol delta5-delat4-isomerase | Cortisol + NADH + H+ ⇌ 11beta,17alpha,21-Trihydroxypregnenolone + NAD | cytosol | 1.1.1.145, 5.3.3.1 | spkc:KC8_10955 | -
rxn02905_c: 21-Hydroxypregnenolone:NAD+ 3-oxidoreductase | 21-Hydroxypregnenolone + NAD ⇌ DOC + NADH + H+ | cytosol | 1.1.1.145, 5.3.3.1 | spkc:KC8_10955 | -
rxn02385_c: 17alpha-Hydroxypregnenolone:NAD+ 3-oxidoreductase | 17alpha-Hydroxypregnenolone + NAD ⇌ 17alpha-Hydroxyprogesterone + NADH + H+ | cytosol | 1.1.1.145, 5.3.3.1 | spkc:KC8_10955 | -
rxn02798_c: Estrone 3-sulfate sulfohydrolase | Estrone 3-sulfate + H2O → Estrone + Sulfate + H+ | cytosol | 3.1.6.1, 3.1.6.2 | vir:X953_15095 | -

Genes: spkc:KC8_10955, vir:X953_15095